A KEGG organism pathway
Organism: Luteibacter rhizovicinus DSM 16549 (Prokaryotes > Bacteria > other Gammaproteobacteria > Luteibacter)
The steps and any description are KEGG's general ones. This genome's genes are matched to them by orthology.

Reaction sequence 1
Step 1: L-Tyrosine <=> 3-(4-Hydroxyphenyl)pyruvate. L-Tyrosine + 2-Oxoglutarate <=> 3-(4-Hydroxyphenyl)pyruvate + L-Glutamate (R00734, EC 2.6.1.1, 2.6.1.57, 2.6.1.9). Catalysed by aspartate aminotransferase: BJI69_15730; histidinol-phosphate aminotransferase: BJI69_13960, BJI69_14090; aromatic-amino-acid transaminase: BJI69_05545.
Step 2: 3-(4-Hydroxyphenyl)pyruvate => Homogentisate. 3-(4-Hydroxyphenyl)pyruvate + Oxygen <=> Homogentisate + CO2 (R02521, EC 1.13.11.27). Catalysed by 4-hydroxyphenylpyruvate dioxygenase: BJI69_11175.
Step 3: Homogentisate => 4-Maleylacetoacetate. Homogentisate + Oxygen <=> 4-Maleylacetoacetate (R02519, EC 1.13.11.5). Catalysed by homogentisate 1,2-dioxygenase: BJI69_11180.
Step 4: 4-Maleylacetoacetate <=> 4-Fumarylacetoacetate (R03181, EC 5.2.1.2). Catalysed by maleylacetoacetate isomerase: BJI69_11260.
Step 5: 4-Fumarylacetoacetate => Acetoacetate + Fumarate. Acetoacetate + Fumarate <=> 4-Fumarylacetoacetate + H2O (R01364, EC 3.7.1.2). Catalysed by fumarylacetoacetate (FAA) hydrolase: BJI69_11185.

Further reactions
Tyramine => 4-Hydroxyphenylacetaldehyde. Tyramine + H2O + Oxygen <=> 4-Hydroxyphenylacetaldehyde + Ammonia + Hydrogen peroxide (R02382, EC 1.4.3.4). Catalysed by monoamine oxidase: BJI69_02735.
3-Fumarylpyruvate => Pyruvate + Fumarate. 3-Fumarylpyruvate + H2O <=> Fumarate + Pyruvate (R01085, EC 3.7.1.20). Catalysed by fumarylpyruvate hydrolase: BJI69_04355.
Dopamine => 3,4-Dihydroxyphenylacetaldehyde. Dopamine + H2O + Oxygen <=> 3,4-Dihydroxyphenylacetaldehyde + Ammonia + Hydrogen peroxide (R04300, EC 1.4.3.4). Catalysed by monoamine oxidase: BJI69_02735.
3-Methoxytyramine => 3-Methoxy-4-hydroxyphenylacetaldehyde. 3-Methoxytyramine + H2O + Oxygen <=> 3-Methoxy-4-hydroxyphenylacetaldehyde + Hydrogen peroxide + Ammonia (R04890, EC 1.4.3.4). Catalysed by monoamine oxidase: BJI69_02735.
L-Noradrenaline => 3,4-Dihydroxymandelaldehyde. L-Noradrenaline + H2O + Oxygen <=> 3,4-Dihydroxymandelaldehyde + Ammonia + Hydrogen peroxide (R02532, EC 1.4.3.4). Catalysed by monoamine oxidase: BJI69_02735.
L-Normetanephrine => 3-Methoxy-4-hydroxyphenylglycolaldehyde. L-Normetanephrine + H2O + Oxygen <=> 3-Methoxy-4-hydroxyphenylglycolaldehyde + Ammonia + Hydrogen peroxide (R04893, EC 1.4.3.4). Catalysed by monoamine oxidase: BJI69_02735.
L-Adrenaline => 3,4-Dihydroxymandelaldehyde. L-Adrenaline + H2O + Oxygen <=> 3,4-Dihydroxymandelaldehyde + Methylamine + Hydrogen peroxide (R02919, EC 1.4.3.4). Catalysed by monoamine oxidase: BJI69_02735.
L-Metanephrine => 3-Methoxy-4-hydroxyphenylglycolaldehyde. L-Metanephrine + H2O + Oxygen <=> 3-Methoxy-4-hydroxyphenylglycolaldehyde + Hydrogen peroxide + Methylamine (R04894, EC 1.4.3.4). Catalysed by monoamine oxidase: BJI69_02735.
3,4-Dihydroxyphenylethyleneglycol <=> 3,4-Dihydroxymandelaldehyde. 3,4-Dihydroxyphenylethyleneglycol + NAD+ <=> 3,4-Dihydroxymandelaldehyde + NADH + H+ (R04880, EC 1.1.1.1). Catalysed by S-(hydroxymethyl)glutathione dehydrogenase / alcohol dehydrogenase: BJI69_15995.

This pathway is Tyrosine metabolism - Luteibacter rhizovicinus DSM 16549.
KEGG pathway lrz00350
Class: Metabolism > Amino acid metabolism

Modules complete in this genome
Tyrosine degradation, tyrosine => homogentisate (M00044)
